# Glycosylphosphatidylinositol (GPI)-anchor biosynthesis - Macrosteles quadrilineatus (aster leafhopper)
KEGG pathway mqu00563
Organism: Macrosteles quadrilineatus (aster leafhopper) (Eukaryotes > Animals > Insects > other Insecta)
Derived from the reference map by orthology, which does not show that the pathway is active here.
Class: Metabolism > Glycan biosynthesis and metabolism

GPI-anchor remodeling (module M00983, complete in this genome)
Step 1: C22970 => C22971. C22970 + H2O <=> C22971 + Hexadecanoic acid (R13398, EC 3.-.-.-). Catalysed by GPI inositol-deacylase: 129000949, 129001628.
Step 2: C22971 => C22963. C22971 + H2O <=> C22963 + Ethanolamine phosphate (R13399, EC 3.1.-.-). Catalysed by ethanolamine phosphate phosphodiesterase: 128981952, 129001636.
Step 3: C22963 => C22964. C22963 + H2O <=> C22964 + Unsaturated fatty acid (R13394, EC 3.1.1.-). Catalysed by post-GPI attachment to proteins factor 3: PGAP3 (128984013).
Step 4: C22964 => C22965. C22964 + Stearoyl-CoA <=> C22965 + CoA (R13396, EC 2.3.1.-). Catalysed by post-GPI attachment to proteins factor 2: 128986343, 128986531, 128986774.

GPI-anchor biosynthesis, core oligosaccharide (module M00065, partly present)
Step 1: 1-Phosphatidyl-D-myo-inositol => (GlcNAc)1 (Ino-P)1. UDP-N-acetyl-D-glucosamine + 1-Phosphatidyl-D-myo-inositol <=> UDP + G00143 (R05916, EC 2.4.1.198). Catalysed by phosphatidylinositol N-acetylglucosaminyltransferase subunit A: 128989637, 128990985; phosphatidylinositol N-acetylglucosaminyltransferase subunit C: 128996522; phosphatidylinositol N-acetylglucosaminyltransferase subunit Q: PIG-Q (128996840); phosphatidylinositol N-acetylglucosaminyltransferase subunit P: PIG-P (128992596).
Step 2: (GlcNAc)1 (Ino-P)1 => (GlcN)1 (Ino-P)1. G00143 + H2O <=> G00144 + Acetate (R05917, EC 3.5.1.89). Catalysed by N-acetylglucosaminylphosphatidylinositol deacetylase: 128983132, 128983134, 128996559.
Step 3: (GlcN)1 (Ino-P)1 => (GlcN)1 (Ino(acyl)-P)1. G00144 + Palmitoyl-CoA <=> G00145 + CoA (R05918, EC 2.3.-.-). Catalysed by glucosaminylphosphatidylinositol acyltransferase: 128999533, 128999534, 129000412.
Step 4: (GlcN)1 (Ino(acyl)-P)1 => (GlcN)1 (Ino(acyl)-P)1 (Man)1. Dolichyl phosphate D-mannose + G00145 <=> Dolichyl phosphate + G00146 (R05919, EC 2.4.1.-). Catalysed by GPI mannosyltransferase 1 subunit M: 129001540, 129001596; GPI mannosyltransferase 1 subunit X: PIG-X (128983316).
Step 5: (GlcN)1 (Ino(acyl)-P)1 (Man)1 <=> (GlcN)1 (Ino(acyl)-P)1 (Man)2. G00146 + Dolichyl phosphate D-mannose <=> G13128 + Dolichyl phosphate (R12350, EC 2.4.1.-). Catalysed by GPI mannosyltransferase 2: 128993896.
Step 6: (GlcN)1 (Ino(acyl)-P)1 (Man)2 <=> (GlcN)1 (Ino(acyl)-P)1 (Man)2 (EtN)1 (P)1. G13128 + Phosphatidylethanolamine <=> G00148 + 1,2-Diacyl-sn-glycerol (R12351, EC 2.7.-.-). Catalysed by GPI ethanolamine phosphate transferase 1: PIG-N (128996697).
Step 7: (GlcN)1 (Ino(acyl)-P)1 (Man)2 (EtN)1 (P)1 => (GlcN)1 (Ino(acyl)-P)1 (Man)3 (EtN)1 (P)1. Reaction R05922. No gene is listed for this step.
Step 8: (GlcN)1 (Ino(acyl)-P)1 (Man)3 (EtN)1 (P)1 => (GlcN)1 (Ino(acyl)-P)1 (Man)3 (EtN)2 (P)2. Phosphatidylethanolamine + G00149 <=> 1,2-Diacyl-sn-glycerol + G13044 (R08107, EC 2.7.-.-). Catalysed by GPI ethanolamine phosphate transferase 3 subunit O: 128996561, 128996743.
Step 9: (GlcN)1 (Ino(acyl)-P)1 (Man)3 (EtN)2 (P)2 => (GlcN)1 (Ino(acyl)-P)1 (Man)3 (EtN)3 (P)3. Phosphatidylethanolamine + G13044 <=> 1,2-Diacyl-sn-glycerol + G13152 (R12702, EC 2.7.-.-). Catalysed by ethanolamine phosphate transferase 2 subunit G: 128997120, 129005176.

Further reactions
- Dolichyl phosphate D-mannose + (GlcN)1 (Ino(acyl)-P)1 (Man)3 (EtN)1 (P)1 => (GlcN)1 (Ino(acyl)-P)1 (Man)4 (EtN)1 (P)1. Dolichyl phosphate D-mannose + G00149 <=> Dolichyl phosphate + G00140 (R07129, EC 2.4.1.-). Catalysed by GPI mannosyltransferase 4: 128988885.
- (GlcN)1 (Ino(acyl)-P)1 (Man)4 (EtN)1 (P)1 + Phosphatidylethanolamine => (GlcN)1 (Ino(acyl)-P)1 (Man)4 (EtN)2 (P)2. Phosphatidylethanolamine + G00140 <=> 1,2-Diacyl-sn-glycerol + G00141 (R05923, EC 2.7.-.-). Catalysed by GPI ethanolamine phosphate transferase 3 subunit O: 128996561, 128996743.
- (GlcN)1 (Ino(acyl)-P)1 (Man)4 (EtN)2 (P)2 + Phosphatidylethanolamine => (GlcN)1 (Ino(acyl)-P)1 (Man)4 (EtN)3 (P)3. Phosphatidylethanolamine + G00141 <=> 1,2-Diacyl-sn-glycerol + G00151 (R05924, EC 2.7.-.-). Catalysed by ethanolamine phosphate transferase 2 subunit G: 128997120, 129005176.
- C22972 => Hexadecanoic acid + C22966. C22972 + H2O <=> C22966 + Hexadecanoic acid (R12687, EC 3.-.-.-). Catalysed by GPI inositol-deacylase: 129000949, 129001628.
- C22966 => C22967. C22966 + H2O <=> C22967 + Unsaturated fatty acid (R13395, EC 3.1.1.-). Catalysed by post-GPI attachment to proteins factor 3: PGAP3.

Other genes on the map
- 129003472: glycosylphosphatidylinositol anchor attachment 1 protein-like [K05289]
- PIG-K (128997293): putative GPI-anchor transamidase [K05290]
- 128982690: GPI transamidase component PIG-T-like [K05292]
- 129001611: GPI transamidase component PIG-T-like [K05292]
- 128996275: phosphatidylinositol glycan anchor biosynthesis class U protein-like [K05293]
- 128997295: phosphatidylinositol glycan anchor biosynthesis class U protein-like [K05293]

Modules complete in this genome
- GPI-anchor remodeling (M00983)
